MapMan bin: Nutrient uptake > nitrogen assimilation > nitrate uptake system > nitrate transceptor (NRT1.1)
Species: Panicum hallii
Database: MapMan bin assignment (PLAZA 5.0)
Identifier: 25.1.2.1
Parent bin: Nutrient uptake > nitrogen assimilation > nitrate uptake system

Genes assigned to this bin (4):
Pahal.6G037600, Pahal.9G390400, Pahal.9G390500, Pahal.9G640800
